A KEGG organism pathway
Organism: Streptomyces galilaeus (Prokaryotes > Bacteria > Actinomycetota > Streptomyces)
Genes are placed on KEGG's reference pathway by orthology. The organism may not use every step.

## Reaction sequence 1 (genes listed for only part of it)
Step 1: Tetrahydrofolate <=> 5,10-Methylenetetrahydrofolate. 5,10-Methylenetetrahydrofolate + Glycine + H2O <=> Tetrahydrofolate + L-Serine (R00945, EC 2.1.2.1). Catalysed by glycine hydroxymethyltransferase: CP966_22540, CP966_24880, CP966_25470.
Step 2: 5,10-Methylenetetrahydrofolate <=> 5,10-Methenyltetrahydrofolate. 5,10-Methylenetetrahydrofolate + NADP+ <=> 5,10-Methenyltetrahydrofolate + NADPH (R01220, EC 1.5.1.5). Catalysed by methylenetetrahydrofolate dehydrogenase (NADP+) / methenyltetrahydrofolate cyclohydrolase: CP966_22475, CP966_32940.
Step 3: 5,10-Methenyltetrahydrofolate <=> 10-Formyltetrahydrofolate. 5,10-Methenyltetrahydrofolate + H2O <=> 10-Formyltetrahydrofolate + H+ (R01655, EC 3.5.4.9). Catalysed by methylenetetrahydrofolate dehydrogenase (NADP+) / methenyltetrahydrofolate cyclohydrolase: CP966_22475, CP966_32940.
Step 4: 10-Formyltetrahydrofolate <=> Tetrahydrofolate. Reaction R00943. No gene is listed for this step.

## Further reactions
- 5-Methyltetrahydrofolate <=> Tetrahydrofolate. 5-Methyltetrahydrofolate + L-Homocysteine <=> Tetrahydrofolate + L-Methionine (R00946, EC 2.1.1.13). Catalysed by 5-methyltetrahydrofolate--homocysteine methyltransferase: metH (CP966_06740).
- Tetrahydrofolate <=> 5,10-Methylenetetrahydrofolate. [Protein]-S8-aminomethyldihydrolipoyllysine + Tetrahydrofolate <=> Dihydrolipoylprotein + 5,10-Methylenetetrahydrofolate + Ammonia (R04125, EC 2.1.2.10). Catalysed by glycine cleavage system T protein (aminomethyltransferase): gcvT (CP966_25480).
- 5,10-Methylenetetrahydrofolate <=> Tetrahydrofolate. 5,10-Methylenetetrahydrofolate + dUMP + NADPH + H+ <=> Tetrahydrofolate + dTMP + NADP+ (R06613, EC 2.1.1.148). Catalysed by thymidylate synthase (FAD): CP966_26810.
- 5,10-Methylenetetrahydrofolate => 5-Methyltetrahydrofolate. 5-Methyltetrahydrofolate + NAD+ <=> 5,10-Methylenetetrahydrofolate + NADH + H+ (R07168, EC 1.5.1.54). Catalysed by methylenetetrahydrofolate reductase (NADH): metF (CP966_09360).
- 5,10-Methenyltetrahydrofolate => Folinic acid. Folinic acid <=> 5,10-Methenyltetrahydrofolate + H2O (R02300, EC 2.1.2.10). Catalysed by glycine cleavage system T protein (aminomethyltransferase): gcvT.
- Folinic acid => 5,10-Methenyltetrahydrofolate. ATP + Folinic acid + H+ <=> ADP + Orthophosphate + 5,10-Methenyltetrahydrofolate (R02301, EC 6.3.3.2). Catalysed by 5-formyltetrahydrofolate cyclo-ligase: CP966_15365.
- 5,10-Methenyltetrahydrofolate => Tetrahydrofolate. 5'-Phosphoribosylglycinamide + 5,10-Methenyltetrahydrofolate + H2O <=> 5'-Phosphoribosyl-N-formylglycinamide + Tetrahydrofolate (R04326, EC 2.1.2.2). Catalysed by phosphoribosylglycinamide formyltransferase 1: CP966_22445.
- 10-Formyltetrahydrofolate => Tetrahydrofolate. 10-Formyltetrahydrofolate + H2O <=> Formate + Tetrahydrofolate (R00944, EC 3.5.1.10). Catalysed by formyltetrahydrofolate deformylase: purU (CP966_16005).
- 10-Formyltetrahydrofolate => Tetrahydrofolate. L-Methionyl-tRNA + 10-Formyltetrahydrofolate <=> Tetrahydrofolate + N-Formylmethionyl-tRNA (R03940, EC 2.1.2.9). Catalysed by methionyl-tRNA formyltransferase: CP966_05700, CP966_00720.
- 10-Formyltetrahydrofolate <=> Tetrahydrofolate. 10-Formyltetrahydrofolate + 5'-Phosphoribosylglycinamide <=> Tetrahydrofolate + 5'-Phosphoribosyl-N-formylglycinamide (R04325, EC 2.1.2.2). Catalysed by phosphoribosylglycinamide formyltransferase 1: CP966_22445.
- 10-Formyltetrahydrofolate <=> Tetrahydrofolate. 10-Formyltetrahydrofolate + 1-(5'-Phosphoribosyl)-5-amino-4-imidazolecarboxamide <=> Tetrahydrofolate + 1-(5'-Phosphoribosyl)-5-formamido-4-imidazolecarboxamide (R04560, EC 2.1.2.3). Catalysed by phosphoribosylaminoimidazolecarboxamide formyltransferase / IMP cyclohydrolase: purH (CP966_22450).

This pathway is One carbon pool by folate - Streptomyces galilaeus.
KEGG pathway sgal00670
Class: Metabolism > Metabolism of cofactors and vitamins

## Modules complete in this genome
- Methionine degradation (M00035)
- Cysteine biosynthesis, homocysteine + serine => cysteine (M00338)
- Betaine biosynthesis, choline => betaine (M00555)
- Glycine cleavage system (M00621)
